A KEGG organism pathway
Organism: Gymnodraco acuticeps (Eukaryotes > Animals > Fishes > other Teleostei)
Derived from the reference map by orthology, which does not show that the pathway is active here.

## Interactions and regulation (reference wiring, genes placed by orthology)
3',5'-Cyclic AMP activates rapgef2 and prkacba group (prkacba, prkacbb, prkacab, 117548428 [PKA]).
rapgef2 activates kras group (kras, rras, rras2, 117545900 [HRAS], zgc:55558, 117537131 [RRAS2], si:ch73-116o1.2).
kras group activates braf, raf1a and araf.
araf activates map2k1 and map2k2b/map2k2a by phosphorylation.
map2k2b/map2k2a phosphorylates mapk3/mapk1.
mapk3/mapk1 binds lamtor3.
mapk3/mapk1 phosphorylates 117547045 [MAPT], stmn1b/117559925 [STMN1], pla2g4ab, mknk2b/mknk1, rps6ka3b group (rps6ka3b, rps6kal, rps6ka1, 117536468 [RPS6KA]), elk1, elk4 and the complex of myca/117534628 [MYC] + max/117550122 [MAX].
lamtor3 binds map2k1 and map2k2b/map2k2a.
map2k1 phosphorylates mapk3/mapk1.
rps6ka3b group phosphorylates atf4b/atf4a.
mknk2b/mknk1 phosphorylates atf4b/atf4a.
raf1a phosphorylates map2k1 and map2k2b/map2k2a.
braf phosphorylates map2k1 and map2k2b/map2k2a.
prkacba group phosphorylates 117534181 [RAP1A].
117534181 [RAP1A] activates braf.
Diacylglycerol activates prkcaa group (prkcaa, prkcg, si:ch73-374l24.1, 117551971 [PRKCB], 117556109 [PRKCB]) and prkacba group.
prkcaa group phosphorylates kras group and raf1a.
cacna1aa group (cacna1aa, cacna1ba, cacna1c, cacna1db, cacna1da, cacna1sb, cacna2d2a, cacna2d3, cacna2d4a, cacnb1, cacnb2a, cacnb3b, cacnb4a, cacng1b, cacng2a, cacng3b, cacng3a, cacng5b, cacng6b, cacng7a, cacng8b, 117557103 [CACNA1A], 117562351 [CACNA1B], 117532976 [CACNA1E], 117558346 [CACNA1E], 117558053 [CACNA1F], 117563145 [CACNA1F], 117534271 [CACNA1G], 117535832 [CACNA1H], 117553171 [CACNA1I], 117535431 [CACNA1S], 117537323 [CACNA2D1], 117545743 [CACNA2D1], 117548137 [CACNA2D2], 117533998 [CACNA2D3], 117542981 [CACNB3], 117546902 [CACNB4], 117561993 [CACNG1], 117546042 [CACNG2], 117548646 [CACNG4], 117561991 [CACNG4], 117561989 [CACNG5], 117535275 [CACNG6], 117535293 [CACNG8]) is linked to rasgrf1 group (rasgrf1, rasgrf2a, rasgrf2b, 117533028 [RASGRF1]) and rasgrp4 group (rasgrp4, rasgrp3, 117550131 [RASGRP1], 117542718 [RASGRP2]) via Calcium cation.
rasgrp4 group activates kras group.
rasgrf1 group activates kras group.
egf group (egf, tgfa, fgf1a, fgf2, fgf24, fgf17, fgf9, fgf3, fgf4, fgf22, fgf5, fgf7, fgf20b, fgf18a, fgf16, fgf10b, fgf8b, fgf19, fgf21, fgf23, ngfb, bdnf, ntf3, igf1, igf2b, pdgfab, pdgfd, pdgfc, kitlgb, kitlga, vegfaa, vegfba, vegfab, pgfb, vegfd, vegfc, hgfb, angpt1, angpt2a, angpt2b, efna3a, efna3b, efna1b, efna5b, efna2a, gdnfa, 117560947 [EREG], 117540091 [FGF1], 117535428 [FGF], 117542788 [FGF], 117559184 [FGF], 117561290 [FGF], 117562193 [FGF], 117539962 [FGF21], 117542812 [FGF23], 117545995 [NGFB], 117545246 [INS], 117552873 [INS], 117547681 [IGF1], 117554322 [PGF], 117546691 [VEGFC_D], 117537320 [HGF], 117540478 [EFNA], 117542676 [EFNA], 117553309 [EFNA], si:dkey-246i14.3, 117558658 [GDNF], 117541266 [NRTN], 117539893 [PSPN]) activates egfra group (egfra, erbb2, erbb3b, erbb3a, erbb4b, fgfr1a, fgfr2, fgfr3, fgfr4, ngfrb, ngfra, nradd, ntrk1, ntrk2a, insra, insrb, igf1ra, pdgfra, pdgfrb, kitb, kita, flt3, kdrl, flt1, flt4, kdr, met, epha2b, epha2a, ret, 117539327 [ERBB4], 117533212 [FGFR1], si:ch211-167j9.5, 117543911 [FGFR4], 117541527 [IGF1R], 117556047 [CSF1R]).
gna12a group (gna12a, gng12a, gng12b, 117554450 [GNG12]) activates rasa2.
rasa2 inhibits kras group.
sos2 binds 117563188 [GRB2].
sos2 activates kras group.
117563188 [GRB2] binds egfra group.
nf1a inhibits kras group.
rasa1a inhibits kras group.
ptpn5 group (ptpn5, dusp3a, 117553290 [PTPRR], 117536303 [PTPN7], 117557344 [DUSP3]) inhibits mapk3/mapk1 by dephosphorylation.
dusp1 group (dusp1, dusp8a, dusp16, dusp4, dusp2, dusp5, dusp6, dusp10, 117543127 [DUSP2S], 117547985 [DUSP2S]) inhibits mapk3/mapk1 by dephosphorylation.
hspa8b group (hspa8b, hspa1b, hsc70, hspa8, 117539818 [HSPA1_6_8]) inhibits mapk8b group (mapk8b, mapk8a, mapk10, mapk9).
mapk8b group binds mapk8ip3 and crkl/117533368 [CRK]/117538744 [CRK].
mapk8b group phosphorylates jun group (jun, june, fosab, fosaa, 117545557 [JUN], 117533803 [FOS]), jund, elk1 and tp53.
mapk8b group inhibits nfatc1/117553822 [NFATC1] and nfatc3a by phosphorylation.
ppp3cb group (ppp3cb, ppp3r1a, ppp3r1b, 117534701 [PPP3C], 117536359 [PPP3C], 117552299 [PPP3C]) dephosphorylates nfatc1/117553822 [NFATC1] and nfatc3a.
The complex of 117562860 [SRF] + elk4 + elk1 induces expression of fosab/fosaa/117533803 [FOS].
117562860 [SRF] binds elk1 and elk4.
rac1a group (rac1a, rac1b, cdc42l, rac3b, 117542978 [CDC42], 117545363 [CDC42], 117559500 [CDC42], 117542525 [RAC2]) activates pak1/pak2b/117535453 [PAK2].
pak1/pak2b/117535453 [PAK2] phosphorylates map3k22/map3k3.
map3k9/map3k10/map3k21 phosphorylates map2k7.
map2k7 binds mapk8ip3.
map2k7 phosphorylates mapk8b group.
map3k8 phosphorylates map3k14a/map3k14b, ikbkb group (ikbkb, ikbkg, 117536794 [IKBKA], 117547053 [IKBKA]), map2k1 and map2k2b/map2k2a.
ikbkb group acts indirectly on rela/relb.
map3k14a/map3k14b acts indirectly on rela/relb.
map3k14a/map3k14b phosphorylates ikbkb group.
ppm1nb/ppm1aa/ppm1na inhibits map2k6/117548594 [MAP2K6], map2k7 and map2k4a/map2k4b by dephosphorylation.
map2k4a/map2k4b binds mapk8ip3, crkl/117533368 [CRK]/117538744 [CRK], flna and arrb1 group (arrb1, arrb2b, 117532561 [ARRB], 117561957 [ARRB]).
map2k4a/map2k4b phosphorylates mapk8b group.
map2k6/117548594 [MAP2K6] phosphorylates mapk13 group (mapk13, mapk14a, mapk14b, mapk12a, mapk11, zgc:171775, 117562577 [P38]).
mapk13 group phosphorylates atf2, elk1, tp53, elk4, ddit3, max/117550122 [MAX], mef2cb/117562188 [MEF2C], mapkapk5, mapkapk2a group (mapkapk2a, mapkapk3, 117540774 [MAPKAPK2], 117551021 [MAPKAPK3]), rps6ka5/117552878 [RPS6KA4] and cdc25b.
rps6ka5/117552878 [RPS6KA4] phosphorylates atf4b/atf4a.
mapkapk2a group phosphorylates hspb1/117558178 [HSPB1] and atf4b/atf4a.
mapkapk5 phosphorylates hspb1/117558178 [HSPB1].
mapk8ip2/117549405 [MAPK8IP1]/117553250 [MAPK8IP1] binds mapk8b group, map2k7 and 117542711 [MAP3K11].
117542711 [MAP3K11] binds mapk8ip3.
117542711 [MAP3K11] phosphorylates map2k7.
dusp8a group (dusp8a, dusp16, dusp4, dusp2, dusp5, dusp10, 117543127 [DUSP2S], 117547985 [DUSP2S]) inhibits mapk8b group and mapk13 group by dephosphorylation.
mecom inhibits mapk8b group.
117535957 [TNF] activates tnfrsf1a/si:ch211-112c15.8.
tnfrsf1a/si:ch211-112c15.8 is linked to tradd (relation type not given).
tradd activates traf2b/117534956 [TRAF2]/117561444 [TRAF2].
tradd indirectly activates casp3a/117550380 [CASP3].
casp3a/117550380 [CASP3] activates stk3/117562384 [STK4] and pak1/pak2b/117535453 [PAK2].
traf2b/117534956 [TRAF2]/117561444 [TRAF2] activates map4k2, map3k5/si:ch211-1i11.3 and tab1.
tab1 activates map3k7/117536277 [MAP3K7].
map3k7/117536277 [MAP3K7] phosphorylates map3k14a/map3k14b, ikbkb group, map2k6/117548594 [MAP2K6] and nlk1/nlk2.
map3k5/si:ch211-1i11.3 phosphorylates map2k6/117548594 [MAP2K6].
117546446 [IL1B] activates 117538080 [IL1R1]/117539609 [IL1RAP].
117538080 [IL1R1]/117539609 [IL1RAP] activates 117549862 [MYD88].
117549862 [MYD88] activates irak4.
irak4 indirectly activates traf6.
traf6 binds tab1.
cd40lg/faslg activates 117560755 [TNFRSF6].
117560755 [TNFRSF6] activates daxx.
daxx activates map3k5/si:ch211-1i11.3.
tgfb1a group (tgfb1a, tgfb5, tgfb2, tgfb3, 117533777 [TGFB3]) activates 117542627 [TGFBR2]/117553895 [TGFBR2].
117542627 [TGFBR2]/117553895 [TGFBR2] activates daxx.
map3k12/map3k13/117534241 [MAP3K12] phosphorylates map2k7.
map3k20a/117532730 [ZAK] phosphorylates map2k7.
akt1 group (akt1, akt2, akt3a, 117544558 [AKT], 117560397 [AKT]) inhibits map3k5/si:ch211-1i11.3 and map2k4a/map2k4b by phosphorylation.
ptpn5 group inhibits mapk8b group and mapk13 group by dephosphorylation.
gadd45gb.1 group (gadd45gb.1, gadd45aa, gadd45ga, gadd45ab, 117542926 [GADD45], 117550887 [GADD45]) activates map3k4.
map3k4 activates map2k6/117548594 [MAP2K6] by phosphorylation.
tab2 binds traf6.
tab2 activates map3k7/117536277 [MAP3K7].
ecsit binds traf6.
taok1a group (taok1a, taok2a, taok2b, taok3a, taok3b, 117534425 [TAO]) activates map2k6/117548594 [MAP2K6] by phosphorylation.
ppm1bb/ppm1ba inhibits map3k7/117536277 [MAP3K7] by dephosphorylation.
ppp5c inhibits map3k5/si:ch211-1i11.3 by dephosphorylation.
map2k5 phosphorylates mapk7.
mapk7 phosphorylates 117534254 [NR4A1].

## Genes
117550380: caspase 3 [K02187; EC 3.4.22.56]
casp3a (117556108): caspase-3a [K02187; EC 3.4.22.56]
daxx (117534667): death domain-associated protein 6 [K02308]
ngfb (117539576): nerve growth factor [K02582]
117545995: nerve growth factor, beta [K02582]
ngfrb (117545006): tumor necrosis factor receptor superfamily member 16 [K02583]
ngfra (117548639): tumor necrosis factor receptor superfamily member 16 [K02583]
nradd (117554065): tumor necrosis factor receptor superfamily member 16 [K02583]
si:ch73-374l24.1 (117548684): protein kinase C alpha type isoform X1 [K02677; EC 2.7.11.13]
prkcaa (117561994): protein kinase C, alpha, a [K02677; EC 2.7.11.13]
117545900: GTPase HRas [K02833]
sos2 (117533890): LOW QUALITY PROTEIN: son of sevenless homolog 2 [K03099]
117535957: tumor necrosis factor superfamily, member 2 [K03156]
si:ch211-112c15.8 (117541843): tumor necrosis factor receptor superfamily member 1A [K03158]
tnfrsf1a (117548000): tumor necrosis factor receptor superfamily member 1A [K03158]
tradd (117533310): tumor necrosis factor receptor type 1-associated DEATH domain protein [K03171]
117534956: TNF receptor-associated factor 2-like isoform X1 [K03173; EC 2.3.2.27]
traf2b (117538173): TNF receptor-associated factor 2 [K03173; EC 2.3.2.27]
117561444: TNF receptor-associated factor 2-like [K03173; EC 2.3.2.27]
traf6 (117549320): TNF receptor-associated factor 6 [K03175; EC 2.3.2.27]
ntrk1 (117543250): high affinity nerve growth factor receptor isoform X1 [K03176; EC 2.7.10.1]
hspa8b (117533863): LOW QUALITY PROTEIN: heat shock protein family A (Hsp70) member 8b [K03283]
117539818: heat shock 70 kDa protein 1 [K03283]
hspa1b (117541934): heat shock 70 kDa protein 1B [K03283]
hsc70 (117554120): heat shock cognate 71 kDa protein [K03283]
hspa8 (117557220): heat shock cognate 71 kDa protein isoform X1 [K03283]
117557103: voltage-dependent calcium channel P/Q type alpha-1A [K04344]
cacna1aa (117558110): LOW QUALITY PROTEIN: voltage-dependent P/Q-type calcium channel subunit alpha-1A [K04344]
117548428: protein kinase A [K04345; EC 2.7.11.11]
prkacba (117555105): protein kinase, cAMP-dependent, catalytic, beta a isoform X1 [K04345; EC 2.7.11.11]
prkacbb (117558377): protein kinase, cAMP-dependent, catalytic, beta b [K04345; EC 2.7.11.11]
prkacab (117561581): cAMP-dependent protein kinase catalytic subunit alpha [K04345; EC 2.7.11.11]
gna12a (117556119): guanine nucleotide-binding protein subunit alpha-12a [K04346]
gng12a (117545507): guanine nucleotide-binding protein G(I)/G(S)/G(O) subunit gamma-12a [K04347]
117554450: guanine nucleotide-binding protein G(I)/G(S)/G(O) subunit gamma-7-like [K04347]
gng12b (117559002): LOW QUALITY PROTEIN: guanine nucleotide-binding protein G(I)/G(S)/G(O) subunit gamma-12 [K04347]
117534701: serine/threonine-protein phosphatase 2B catalytic subunit beta isoform-like [K04348; EC 3.1.3.16]
ppp3cb (117534709): serine/threonine-protein phosphatase 2B catalytic subunit beta isoform isoform X1 [K04348; EC 3.1.3.16]
117536359: serine/threonine-protein phosphatase 2B catalytic subunit alpha isoform-like isoform X1 [K04348; EC 3.1.3.16]
117552299: serine/threonine-protein phosphatase 2B catalytic subunit alpha isoform isoform X1 [K04348; EC 3.1.3.16]
117533028: Ras-specific guanine nucleotide-releasing factor 1 [K04349]
rasgrf1 (117557725): ras-specific guanine nucleotide-releasing factor 1 isoform X1 [K04349]
117550131: RAS guanyl-releasing protein 1 [K04350]
rasgrp4 (117555658): RAS guanyl-releasing protein 1 [K04350]
rasa1a (117562464): Ras GTPase-activating protein 1 [K04352]
117534181: Ras-related protein Rap-1A [K04353]
bdnf (117547511): brain-derived neurotrophic factor [K04355]
ntf3 (117552511): neurotrophin 3 [K04356]
egf (117553610): pro-epidermal growth factor [K04357]
fgf24 (117535109): fibroblast growth factor 24 isoform X1 [K04358]
117535428: fibroblast growth factor [K04358]
fgf17 (117535736): fibroblast growth factor 17 isoform X1 [K04358]
fgf9 (117536932): fibroblast growth factor 4A [K04358]
117542788: fibroblast growth factor [K04358]
fgf3 (117545421): LOW QUALITY PROTEIN: fibroblast growth factor 3 [K04358]
fgf4 (117545456): fibroblast growth factor 4 [K04358]
fgf22 (117546127): fibroblast growth factor 22 [K04358]
fgf5 (117546408): fibroblast growth factor 5 [K04358]
fgf7 (117549399): fibroblast growth factor 7 [K04358]
fgf20b (117550734): fibroblast growth factor 20b [K04358]
fgf18a (117555785): fibroblast growth factor 18a isoform X1 [K04358]
fgf16 (117556043): fibroblast growth factor 16 [K04358]
117559184: fibroblast growth factor [K04358]
fgf10b (117559855): fibroblast growth factor 10b [K04358]
117561290: fibroblast growth factor [K04358]
fgf8b (117561701): fibroblast growth factor 8b [K04358]
117562193: fibroblast growth factor [K04358]
pdgfab (117548665): platelet-derived growth factor alpha polypeptide b [K04359]
ntrk2a (117558654): neurotrophic tyrosine kinase, receptor, type 2a isoform X1 [K04360; EC 2.7.10.1]
egfra (117558498): epidermal growth factor receptor [K04361; EC 2.7.10.1]
117533212: fibroblast growth factor receptor 1 [K04362; EC 2.7.10.1]
fgfr1a (117543910): fibroblast growth factor receptor 1-A isoform X1 [K04362; EC 2.7.10.1]
pdgfra (117555073): platelet-derived growth factor receptor alpha isoform X1 [K04363; EC 2.7.10.1]
117563188: growth factor receptor-bound protein 2 [K04364]
braf (117547129): LOW QUALITY PROTEIN: serine/threonine-protein kinase B-raf [K04365; EC 2.7.11.1]
raf1a (117542983): raf-1 proto-oncogene, serine/threonine kinase a isoform X1 [K04366; EC 2.7.11.1]
map2k1 (117538865): dual specificity mitogen-activated protein kinase kinase 1 [K04368; EC 2.7.12.2]
map2k2b (117532733): dual specificity mitogen-activated protein kinase kinase 2b [K04369; EC 2.7.12.2]
map2k2a (117546153): dual specificity mitogen-activated protein kinase kinase 2a [K04369; EC 2.7.12.2]
lamtor3 (117563098): ragulator complex protein LAMTOR3 [K04370]
mapk3 (117544100): mitogen-activated protein kinase 3 [K04371; EC 2.7.11.24]
mapk1 (117546425): mitogen-activated protein kinase 1 [K04371; EC 2.7.11.24]
mknk2b (117541957): MAP kinase-interacting serine/threonine-protein kinase 2b [K04372; EC 2.7.11.1]
mknk1 (117550974): MAP kinase-interacting serine/threonine-protein kinase 1 [K04372; EC 2.7.11.1]
117536468: ribosomal protein S6 kinase alpha-2-like isoform X1 [K04373; EC 2.7.11.1]
rps6ka3b (117539783): ribosomal protein S6 kinase alpha-3 isoform X1 [K04373; EC 2.7.11.1]
rps6kal (117550720): ribosomal protein S6 kinase alpha-6 isoform X1 [K04373; EC 2.7.11.1]
rps6ka1 (117556398): ribosomal protein S6 kinase alpha-1 isoform X1 [K04373; EC 2.7.11.1]
atf4b (117535534): activating transcription factor 4b [K04374]
atf4a (117536055): cyclic AMP-dependent transcription factor ATF-4 [K04374]
elk1 (117533539): ETS domain-containing protein Elk-1 isoform X1 [K04375]
elk4 (117559857): ETS domain-containing protein Elk-4 isoform X1 [K04376]
117534628: transcriptional regulator Myc-like [K04377]
myca (117544662): transcriptional regulator Myc-A [K04377]
117562860: serum response factor-like isoform X1 [K04378]
fosab (117533795): v-fos FBJ murine osteosarcoma viral oncogene homolog Ab [K04379]
117533803: proto-oncogene c-Fos-like [K04379]
fosaa (117549989): proto-oncogene c-Fos [K04379]
117547045: microtubule-associated protein tau-like isoform X1 [K04380]
stmn1b (117553695): stathmin 1 [K04381]
117559925: stathmin 1 [K04381]
117538080: interleukin 1 receptor type I [K04386]
117542627: TGF-beta receptor type-2 [K04388; EC 2.7.11.30]
117553895: TGF-beta receptor type-2 [K04388; EC 2.7.11.30]
cd40lg (117537588): CD40 ligand [K04389]
faslg (117555215): tumor necrosis factor ligand superfamily member 6 [K04389]
117560755: tumor necrosis factor receptor superfamily member 6 [K04390]
rac1a (117544903): ras-related C3 botulinum toxin substrate 1 isoform X1 [K04392]
rac1b (117548381): ras-related C3 botulinum toxin substrate 1b [K04392]
117542978: cell division control protein 42 homolog isoform X1 [K04393]
117545363: cell division control protein 42 homolog [K04393]
cdc42l (117551817): cell division cycle 42, like [K04393]
117559500: cell division control protein 42 homolog [K04393]
gadd45gb.1 (117542925): growth arrest and DNA-damage-inducible, gamma b, tandem duplicate 1 [K04402]
117542926: growth arrest and DNA-damage-inducible protein [K04402]
gadd45aa (117545436): growth arrest and DNA-damage-inducible, alpha, a [K04402]
117550887: growth arrest and DNA-damage-inducible protein [K04402]
gadd45ga (117558642): growth arrest and DNA-damage-inducible, gamma a [K04402]
gadd45ab (117558996): growth arrest and DNA-damage-inducible, alpha, b [K04402]
tab1 (117555242): TGF-beta-activated kinase 1 and MAP3K7-binding protein 1 isoform X1 [K04403]
tab2 (117538684): TGF-beta-activated kinase 1 and MAP3K7-binding protein 2 [K04404]
ecsit (117551794): evolutionarily conserved signaling intermediate in Toll pathway, mitochondrial [K04405]
117544097: mitogen-activated protein kinase kinase kinase kinase 3 [K04406; EC 2.7.11.1]
pak1 (117560688): serine/threonine-protein kinase PAK 1 [K04409; EC 2.7.11.1]
117535453: p21-activated kinase 2 [K04410; EC 2.7.11.1]
pak2b (117555062): serine/threonine-protein kinase PAK 2b [K04410; EC 2.7.11.1]
117562384: serine/threonine kinase 4 [K04411]
stk3 (117536162): serine/threonine kinase 3 [K04412]
map4k2 (117551790): mitogen-activated protein kinase kinase kinase kinase 2 [K04414; EC 2.7.11.1]
map3k8 (117549977): mitogen-activated protein kinase kinase kinase 8 [K04415; EC 2.7.11.25]
map3k9 (117533864): mitogen-activated protein kinase kinase kinase 9 [K04417; EC 2.7.11.25]
map3k10 (117554808): mitogen-activated protein kinase kinase kinase 10 [K04418; EC 2.7.11.25]
117542711: mitogen-activated protein kinase kinase kinase 11 [K04419; EC 2.7.11.25]
map3k22 (117535848): LOW QUALITY PROTEIN: mitogen-activated protein kinase kinase kinase 22 [K04421; EC 2.7.11.25]
map3k3 (117548727): mitogen-activated protein kinase kinase kinase 3 isoform X1 [K04421; EC 2.7.11.25]
map3k13 (117538363): mitogen-activated protein kinase kinase kinase 13 [K04422; EC 2.7.11.25]
117534241: mitogen-activated protein kinase kinase kinase 12 [K04423; EC 2.7.11.25]
map3k12 (117543010): mitogen-activated protein kinase kinase kinase 12 [K04423; EC 2.7.11.25]
117532730: sterile alpha motif and leucine zipper containing kinase AZK [K04424; EC 2.7.11.25]
map3k20a (117544403): sterile alpha motif and leucine zipper containing kinase AZK [K04424; EC 2.7.11.25]
map3k5 (117534861): LOW QUALITY PROTEIN: mitogen-activated protein kinase kinase kinase 5 [K04426; EC 2.7.11.25]
si:ch211-1i11.3 (117557197): mitogen-activated protein kinase kinase kinase 5 [K04426; EC 2.7.11.25]
117536277: mitogen-activated protein kinase kinase kinase 7 [K04427; EC 2.7.11.25]
map3k7 (117538648): mitogen-activated protein kinase kinase kinase 7 isoform X1 [K04427; EC 2.7.11.25]
map3k4 (117536847): mitogen-activated protein kinase kinase kinase 4 isoform X1 [K04428; EC 2.7.11.25]
taok1a (117533865): thousand and one amino acid protein kinase [K04429; EC 2.7.11.1]
117534425: thousand and one amino acid protein kinase [K04429; EC 2.7.11.1]
taok2a (117539817): thousand and one amino acid protein kinase [K04429; EC 2.7.11.1]
taok2b (117544978): thousand and one amino acid protein kinase [K04429; EC 2.7.11.1]
taok3a (117552020): thousand and one amino acid protein kinase [K04429; EC 2.7.11.1]
taok3b (117558151): thousand and one amino acid protein kinase [K04429; EC 2.7.11.1]
map2k4a (117536890): dual specificity mitogen-activated protein kinase kinase 4a isoform X1 [K04430; EC 2.7.12.2]
map2k4b (117552371): dual specificity mitogen-activated protein kinase kinase 4b isoform X1 [K04430; EC 2.7.12.2]
map2k7 (117537936): dual specificity mitogen-activated protein kinase kinase 7 isoform X1 [K04431; EC 2.7.12.2]
117548594: mitogen-activated protein kinase kinase 6 [K04433; EC 2.7.12.2]
map2k6 (117553527): dual specificity mitogen-activated protein kinase kinase 6 [K04433; EC 2.7.12.2]
117549405: C-Jun-amino-terminal kinase-interacting protein 1-like isoform X1 [K04434]
117553250: C-Jun-amino-terminal kinase-interacting protein 1-like isoform X1 [K04434]
mapk8ip2 (117545737): LOW QUALITY PROTEIN: C-Jun-amino-terminal kinase-interacting protein 2 [K04435]
mapk8ip3 (117544127): mitogen-activated protein kinase 8 interacting protein 3 [K04436]
flna (117541488): filamin-A isoform X1 [K04437]
117533368: C-crk adapter molecule crk [K04438]
117538744: C-crk adapter molecule crk [K04438]
crkl (117554776): crk-like protein [K04438]
117532561: LOW QUALITY PROTEIN: beta-arrestin-1-like [K04439]
arrb1 (117534572): beta-arrestin-1 isoform X1 [K04439]
arrb2b (117556559): arrestin, beta 2b [K04439]
117561957: arrestin red cell isoform X1 [K04439]
mapk8b (117532364): LOW QUALITY PROTEIN: mitogen-activated protein kinase 8 [K04440; EC 2.7.11.24]
mapk8a (117536791): mitogen-activated protein kinase 8 isoform X1 [K04440; EC 2.7.11.24]
mapk10 (117551262): mitogen-activated protein kinase 10 isoform X1 [K04440; EC 2.7.11.24]
mapk9 (117555963): mitogen-activated protein kinase 9 [K04440; EC 2.7.11.24]
mapk13 (117532852): mitogen-activated protein kinase 13 [K04441; EC 2.7.11.24]
zgc:171775 (117532885): STKc_p38 domain-containing protein [K04441; EC 2.7.11.24]
mapk14a (117541966): mitogen-activated protein kinase 14A isoform X1 [K04441; EC 2.7.11.24]
mapk14b (117547509): LOW QUALITY PROTEIN: mitogen-activated protein kinase 14B [K04441; EC 2.7.11.24]
mapk12a (117550850): mitogen-activated protein kinase 12 [K04441; EC 2.7.11.24]
mapk11 (117562573): mitogen-activated protein kinase 11 [K04441; EC 2.7.11.24]
117562577: p38 MAP kinase [K04441; EC 2.7.11.24]
mapkapk5 (117558629): mitogen-activated protein kinase-activated protein kinase 5 [K04442; EC 2.7.11.1]
117540774: mitogen-activated protein kinase-activated protein kinase 2 [K04443; EC 2.7.11.1]
mapkapk2a (117547517): MAP kinase-activated protein kinase 2 [K04443; EC 2.7.11.1]
mapkapk3 (117543798): mitogen-activated protein kinase-activated protein kinase 3 [K04444; EC 2.7.11.1]
117551021: mitogen-activated protein kinase-activated protein kinase 3 [K04444; EC 2.7.11.1]
rps6ka5 (117558841): ribosomal protein S6 kinase alpha-5 [K04445; EC 2.7.11.1]
117553822: nuclear factor of activated T-cells, cytoplasmic 1-like isoform X1 [K04446]
nfatc1 (117559326): LOW QUALITY PROTEIN: nuclear factor of activated T-cells, cytoplasmic 1 [K04446]
117545557: transcription factor AP-1-like [K04448]
jun (117555214): transcription factor AP-1 [K04448]
june (117557427): LOW QUALITY PROTEIN: junE proto-oncogene, AP-1 transcription factor subunit [K04448]
jund (117536844): transcription factor jun-D [K04449]
atf2 (117544446): cyclic AMP-dependent transcription factor ATF-2 isoform X1 [K04450]
tp53 (117552767): cellular tumor antigen p53 [K04451]
ddit3 (117534140): DNA damage-inducible transcript 3 protein [K04452]
max (117549220): protein max isoform X1 [K04453]
117550122: protein max-like [K04453]
117562188: myocyte-specific enhancer factor 2C-like isoform X1 [K04454]
mef2cb (117562477): myocyte enhancer factor 2cb isoform X1 [K04454]
hspb1 (117538479): heat shock protein beta-1 [K04455]
117558178: heat shock protein beta-1-like [K04455]
117544558: RAC serine/threonine-protein kinase [K04456; EC 2.7.11.1]
akt1 (117550034): LOW QUALITY PROTEIN: RAC-alpha serine/threonine-protein kinase [K04456; EC 2.7.11.1]
akt2 (117551707): RAC-beta serine/threonine-protein kinase [K04456; EC 2.7.11.1]
117560397: RAC serine/threonine-protein kinase [K04456; EC 2.7.11.1]
akt3a (117560747): LOW QUALITY PROTEIN: RAC-gamma serine/threonine-protein kinase [K04456; EC 2.7.11.1]
ppm1nb (117538485): protein phosphatase, Mg2+/Mn2+ dependent, 1Nb (putative) [K04457; EC 3.1.3.16]
ppm1aa (117549901): protein phosphatase 1A isoform X1 [K04457; EC 3.1.3.16]
ppm1na (117552135): LOW QUALITY PROTEIN: protein phosphatase, Mg2+/Mn2+ dependent, 1Na (putative) [K04457; EC 3.1.3.16]
117553290: LOW QUALITY PROTEIN: receptor-type tyrosine-protein phosphatase R-like [K04458; EC 3.1.3.48]
117543127: dual specificity protein phosphatase 7-like [K04459; EC 3.1.3.16, 3.1.3.48]
dusp8a (117545904): dual specificity protein phosphatase 8a isoform X1 [K04459; EC 3.1.3.16, 3.1.3.48]
117547985: dual specificity protein phosphatase 7-like [K04459; EC 3.1.3.16, 3.1.3.48]
dusp16 (117551809): dual specificity protein phosphatase 16 [K04459; EC 3.1.3.16, 3.1.3.48]
dusp4 (117554796): dual specificity protein phosphatase 4 [K04459; EC 3.1.3.16, 3.1.3.48]
dusp2 (117559659): dual specificity protein phosphatase 2 [K04459; EC 3.1.3.16, 3.1.3.48]
dusp5 (117561590): dual specificity protein phosphatase 5 [K04459; EC 3.1.3.16, 3.1.3.48]
ppp5c (117555650): serine/threonine-protein phosphatase 5 [K04460; EC 3.1.3.16]
ppm1bb (117544196): protein phosphatase 1bb isoform X1 [K04461; EC 3.1.3.16]
ppm1ba (117560797): protein phosphatase 1B isoform X1 [K04461; EC 3.1.3.16]
mecom (117542301): MDS1 and EVI1 complex locus protein EVI1-A isoform X1 [K04462; EC 2.1.1.367]
map2k5 (117549345): mitogen-activated protein kinase kinase 5 [K04463; EC 2.7.12.2]
mapk7 (117544887): mitogen-activated protein kinase 7 [K04464; EC 2.7.11.24]
117534254: nuclear receptor subfamily 4 group A member 1-like [K04465]
map3k14a (117548791): mitogen-activated protein kinase kinase kinase 14 [K04466; EC 2.7.11.25]
map3k14b (117553501): mitogen-activated protein kinase kinase kinase 14 [K04466; EC 2.7.11.25]
117536794: inhibitor of nuclear factor kappa-B kinase subunit alpha-like isoform X1 [K04467; EC 2.7.11.10]
117547053: inhibitor of nuclear factor kappa-B kinase subunit alpha-like [K04467; EC 2.7.11.10]
nlk1 (117539816): nemo-like kinase, type 1 [K04468; EC 2.7.11.24]
nlk2 (117555593): serine/threonine-protein kinase NLK [K04468; EC 2.7.11.24]
117546446: interleukin-1 beta-like [K04519]
117545246: insulin-like [K04526]
117552873: insulin-like [K04526]
insra (117541280): LOW QUALITY PROTEIN: insulin receptor a [K04527; EC 2.7.10.1]
insrb (117547212): insulin receptor b [K04527; EC 2.7.10.1]
117539609: interleukin 1 receptor accessory protein [K04723]
117549862: myeloid differentiation primary response protein MyD88-like [K04729]
irak4 (117547837): interleukin-1 receptor-associated kinase 4 isoform X1 [K04733; EC 2.7.11.1]
rela (117542722): transcription factor p65 isoform X1 [K04735]
cacna1ba (117535739): LOW QUALITY PROTEIN: calcium channel, voltage-dependent, N type, alpha 1B subunit, a [K04849]
117562351: voltage-dependent calcium channel N type alpha-1B [K04849]
cacna1c (117536109): voltage-dependent L-type calcium channel subunit alpha-1C isoform X1 [K04850]
cacna1db (117541859): LOW QUALITY PROTEIN: voltage-dependent L-type calcium channel subunit alpha-1D [K04851]
cacna1da (117548197): calcium channel, voltage-dependent, L type, alpha 1D subunit, a isoform X1 [K04851]
117532976: voltage-dependent calcium channel R type alpha-1E [K04852]
117558346: voltage-dependent calcium channel R type alpha-1E [K04852]
117558053: voltage-dependent calcium channel L type alpha-1F [K04853]
117563145: voltage-dependent calcium channel L type alpha-1F [K04853]
117534271: voltage-dependent calcium channel T type alpha-1G [K04854]
117535832: voltage-dependent calcium channel T type alpha-1H [K04855]
117553171: voltage-dependent calcium channel T type alpha-1I [K04856]
117535431: voltage-dependent calcium channel L type alpha-1S [K04857]
cacna1sb (117541823): calcium channel, voltage-dependent, L type, alpha 1S subunit, b [K04857]
117537323: voltage-dependent calcium channel subunit alpha-2/delta-1-like isoform X1 [K04858]
117545743: voltage-dependent calcium channel subunit alpha-2/delta-1 isoform X1 [K04858]
cacna2d2a (117548066): voltage-dependent calcium channel subunit alpha-2/delta-2a isoform X1 [K04859]
117548137: voltage-dependent calcium channel subunit alpha-2/delta-2-like [K04859]
117533998: LOW QUALITY PROTEIN: voltage-dependent calcium channel subunit alpha-2/delta-3-like [K04860]
cacna2d3 (117559429): voltage-dependent calcium channel subunit alpha-2/delta-3 isoform X1 [K04860]
cacna2d4a (117536114): LOW QUALITY PROTEIN: voltage-dependent calcium channel subunit alpha-2/delta-4 [K04861]
cacnb1 (117548455): voltage-dependent L-type calcium channel subunit beta-1 isoform X1 [K04862]
cacnb2a (117544691): voltage-dependent L-type calcium channel subunit beta-2a isoform X1 [K04863]
cacnb3b (117542071): voltage-dependent L-type calcium channel subunit beta-4 [K04864]
117542981: voltage-dependent L-type calcium channel subunit beta-3-like isoform X1 [K04864]
117546902: voltage-dependent L-type calcium channel subunit beta-4-like isoform X1 [K04865]
cacnb4a (117549650): voltage-dependent L-type calcium channel subunit beta-4a isoform X1 [K04865]
cacng1b (117548777): voltage-dependent calcium channel gamma-1 subunit isoform X1 [K04866]
117561993: voltage-dependent calcium channel gamma-1 subunit-like [K04866]
117546042: voltage-dependent calcium channel gamma-2 subunit-like [K04867]
cacng2a (117548782): calcium channel, voltage-dependent, gamma subunit 2a isoform X1 [K04867]
cacng3b (117535947): voltage-dependent calcium channel gamma-3 subunit [K04868]
cacng3a (117556187): voltage-dependent calcium channel gamma-3 subunit [K04868]
117548646: voltage-dependent calcium channel gamma-4 subunit-like [K04869]
117561991: voltage-dependent calcium channel gamma-4 subunit-like [K04869]
cacng5b (117548780): voltage-dependent calcium channel gamma-5 subunit [K04870]
117561989: voltage-dependent calcium channel gamma-5 subunit [K04870]
117535275: voltage-dependent calcium channel gamma-6 subunit-like isoform X1 [K04871]
cacng6b (117543193): voltage-dependent calcium channel gamma-6 subunit [K04871]
cacng7a (117535277): calcium channel, voltage-dependent, gamma subunit 7a [K04872]
117535293: voltage-dependent calcium channel gamma-4 subunit-like isoform X1 [K04873]
cacng8b (117543214): LOW QUALITY PROTEIN: voltage-dependent calcium channel gamma-4 subunit [K04873]
erbb2 (117544977): receptor tyrosine-protein kinase erbB-2 isoform X1 [K05083; EC 2.7.10.1]
erbb3b (117541830): receptor tyrosine-protein kinase erbB-3b [K05084; EC 2.7.10.1]
erbb3a (117551151): receptor tyrosine-protein kinase erbB-3a isoform X1 [K05084; EC 2.7.10.1]
erbb4b (117538340): LOW QUALITY PROTEIN: receptor tyrosine-protein kinase erbB-4 [K05085; EC 2.7.10.1]
117539327: receptor tyrosine-protein kinase erbB-4 [K05085; EC 2.7.10.1]
117541527: insulin-like growth factor 1 receptor [K05087; EC 2.7.10.1]
igf1ra (117557655): LOW QUALITY PROTEIN: insulin-like growth factor 1a receptor [K05087; EC 2.7.10.1]
pdgfrb (117556048): platelet-derived growth factor receptor beta [K05089; EC 2.7.10.1]
117556047: macrophage colony-stimulating factor 1 receptor [K05090; EC 2.7.10.1]
kitb (117538061): KIT proto-oncogene, receptor tyrosine kinase b isoform X1 [K05091; EC 2.7.10.1]
kita (117555074): mast/stem cell growth factor receptor kita isoform X1 [K05091; EC 2.7.10.1]
flt3 (117554983): fms-related tyrosine kinase 3 [K05092; EC 2.7.10.1]
si:ch211-167j9.5 (117556311): tyrosine kinase receptor Cad96Ca isoform X1 [K05093; EC 2.7.10.1]
fgfr2 (117562910): LOW QUALITY PROTEIN: fibroblast growth factor receptor 2 [K05093; EC 2.7.10.1]
fgfr3 (117558903): fibroblast growth factor receptor 3 isoform X1 [K05094; EC 2.7.10.1]
fgfr4 (117535332): fibroblast growth factor receptor 4 [K05095; EC 2.7.10.1]
117543911: fibroblast growth factor receptor 4 [K05095; EC 2.7.10.1]
kdrl (117537609): vascular endothelial growth factor receptor kdr-like [K05096; EC 2.7.10.1]
flt1 (117555006): vascular endothelial growth factor receptor 1 isoform X1 [K05096; EC 2.7.10.1]
flt4 (117556978): vascular endothelial growth factor receptor 3 [K05097; EC 2.7.10.1]
kdr (117555200): vascular endothelial growth factor receptor 2 isoform X1 [K05098; EC 2.7.10.1]
met (117538696): hepatocyte growth factor receptor [K05099; EC 2.7.10.1]
epha2b (117540346): Eph receptor A2 [K05103; EC 2.7.10.1]
epha2a (117548079): Eph receptor A2 [K05103; EC 2.7.10.1]
ret (117551519): proto-oncogene tyrosine-protein kinase receptor Ret isoform X1 [K05126; EC 2.7.10.1]
vegfaa (117532930): vascular endothelial growth factor A-A [K05448]
vegfba (117537644): vascular endothelial growth factor A [K05448]
vegfab (117538550): vascular endothelial growth factor Ab isoform X1 [K05448]
117546691: vascular endothelial growth factor C/D [K05449]
vegfd (117549398): vascular endothelial growth factor D [K05449]
vegfc (117550293): vascular endothelial growth factor C [K05449]
pdgfd (117552268): platelet-derived growth factor D isoform X1 [K05450]
pdgfc (117553616): platelet-derived growth factor C isoform X1 [K05450]
gdnfa (117541399): glial cell line-derived neurotrophic factor [K05452]
117558658: glial cell derived neurotrophic factor [K05452]
117547681: insulin-like growth factor 1 [K05459]
igf1 (117552476): insulin-like growth factor I [K05459]
117537320: hepatocyte growth factor [K05460]
hgfb (117545684): hepatocyte growth factor [K05460]
kitlgb (117535963): kit ligand b isoform X1 [K05461]
kitlga (117546237): kit ligand a [K05461]
117540478: ephrin-A [K05462]
efna3a (117542540): ephrin-A [K05462]
117542676: ephrin-A [K05462]
117553309: ephrin-A [K05462]
efna3b (117553870): ephrin-A [K05462]
si:dkey-246i14.3 (117553871): ephrin-A [K05462]
efna1b (117553877): ephrin-A [K05462]
efna5b (117558640): ephrin-A [K05462]
efna2a (117558881): ephrin-A [K05462]
angpt1 (117545398): angiopoietin 1 [K05465]
angpt2a (117536750): angiopoietin 2 [K05466]
angpt2b (117559968): angiopoietin 2 [K05466]
cdc25b (117558914): M-phase inducer phosphatase 2 isoform X1 [K05866; EC 3.1.3.48]
ppp3r1a (117542348): calcineurin subunit B type 1 [K06268]
ppp3r1b (117551945): calcineurin subunit B type 1b [K06268]
ikbkb (117560475): inhibitor of nuclear factor kappa-B kinase subunit beta [K07209; EC 2.7.11.10]
ikbkg (117541485): NF-kappa-B essential modulator isoform X1 [K07210]
zgc:55558 (117544128): GTPase HRas [K07827]
kras (117545716): GTPase KRas isoform X1 [K07827]
rras (117537128): ras-related protein R-Ras [K07830]
117537131: LOW QUALITY PROTEIN: ras-related protein R-Ras-like [K07830]
rras2 (117547244): ras-related protein R-Ras2 [K07830]
si:ch73-116o1.2 (117545348): ras-related protein M-Ras isoform X1 [K07831]
117542525: Ras-related C3 botulinum toxin substrate 2 [K07860]
rac3b (117537676): ras-related C3 botulinum toxin substrate 3b [K07861]
rapgef2 (117553597): LOW QUALITY PROTEIN: rap guanine nucleotide exchange factor 2 [K08018]
nf1a (117555600): neurofibromin 1 [K08052]
rasa2 (117545999): Ras GTPase-activating protein 2 [K08053]
tgfa (117548226): protransforming growth factor alpha isoform X1 [K08774]
araf (117541187): serine/threonine-protein kinase A-Raf isoform X1 [K08845; EC 2.7.11.1]
relb (117552276): transcription factor RelB isoform X1 [K09253]
117560947: epiregulin [K09784]
rasgrf2a (117551291): Ras-specific guanine nucleotide-releasing factor 2 [K12326]
rasgrf2b (117560953): Ras-specific guanine nucleotide-releasing factor 2 [K12326]
117542718: RAS guanyl-releasing protein 2 [K12361]
rasgrp3 (117550667): RAS guanyl-releasing protein 3 [K12362]
tgfb1a (117555603): transforming growth factor, beta 1a [K13375]
tgfb5 (117543536): transforming growth factor beta-2 proprotein [K13376]
tgfb2 (117555508): transforming growth factor beta-2 proprotein isoform X1 [K13376]
117533777: transforming growth factor beta-3 [K13377]
tgfb3 (117549945): transforming growth factor beta-3 proprotein [K13377]
igf2b (117545901): insulin-like growth factor 2 [K13769]
pla2g4ab (117542413): cytosolic phospholipase A2 [K16342; EC 3.1.1.4]
117552878: ribosomal protein S6 kinase alpha-4 [K16510; EC 2.7.11.1]
pgfb (117550215): placenta growth factor [K16859]
117554322: placenta growth factor [K16859]
nfatc3a (117556701): nuclear factor of activated T-cells, cytoplasmic 3 [K17333]
map3k21 (117560942): mitogen-activated protein kinase kinase kinase MLK4 [K17534; EC 2.7.11.25]
dusp3a (117547410): dual specificity protein phosphatase 3 isoform X1 [K17614; EC 3.1.3.16, 3.1.3.48]
117557344: dual specificity protein phosphatase 3-like [K17614; EC 3.1.3.16, 3.1.3.48]
ptpn5 (117545919): tyrosine-protein phosphatase non-receptor type 5 [K18018; EC 3.1.3.48]
117536303: LOW QUALITY PROTEIN: tyrosine-protein phosphatase non-receptor type 7-like [K18019; EC 3.1.3.48]
117540091: fibroblast growth factor 1 [K18496]
fgf1a (117556016): putative fibroblast growth factor 1 [K18496]
fgf2 (117535102): fibroblast growth factor 2 [K18497]
117551971: classical protein kinase C beta type [K19662; EC 2.7.11.13]
117556109: classical protein kinase C beta type [K19662; EC 2.7.11.13]
prkcg (117543213): protein kinase C gamma type isoform X1 [K19663; EC 2.7.11.13]
dusp10 (117562349): LOW QUALITY PROTEIN: dual specificity protein phosphatase 10 [K20216; EC 3.1.3.16, 3.1.3.48]
dusp1 (117557009): dual specificity protein phosphatase 1 [K21278; EC 3.1.3.16, 3.1.3.48]
dusp6 (117553388): dual specificity protein phosphatase 6 [K21946; EC 3.1.3.16, 3.1.3.48]
117542812: fibroblast growth factor 23 [K22428]
fgf23 (117559194): fibroblast growth factor 23 [K22428]
117539962: fibroblast growth factor 21 [K22429]
fgf21 (117544822): fibroblast growth factor 21 [K22429]
fgf19 (117545425): fibroblast growth factor 19 [K22603]
117541266: neurturin [K25414]
117539893: persephin [K25416]

Name of this pathway: MAPK signaling pathway - Gymnodraco acuticeps
KEGG pathway gacu04010
Class: Environmental Information Processing > Signal transduction
